Ribosome - Sphingomonas koreensis
KEGG pathway skr03010
Organism: Sphingomonas koreensis (Prokaryotes > Bacteria > Alphaproteobacteria > Sphingomonas)
The steps and any description are KEGG's general ones. This genome's genes are matched to them by orthology.
Class: Genetic Information Processing > Translation

Genes:
  BRX40_07145: 16S ribosomal RNA [K01977]
  BRX40_09035: 16S ribosomal RNA [K01977]
  BRX40_07160: 23S ribosomal RNA [K01980]
  BRX40_09050: 23S ribosomal RNA [K01980]
  rrf (BRX40_07165): 5S ribosomal RNA [K01985]
  rrf (BRX40_09055): 5S ribosomal RNA [K01985]
  BRX40_17085: 30S ribosomal protein S1 [K02945]
  BRX40_14335: 30S ribosomal protein S2 [K02967]
  BRX40_17960: 30S ribosomal protein S3 [K02982]
  BRX40_02700: 30S ribosomal protein S4 [K02986]
  BRX40_17905: 30S ribosomal protein S5 [K02988]
  BRX40_13060: 30S ribosomal protein S6 [K02990]
  BRX40_18015: 30S ribosomal protein S7 [K02992]
  BRX40_17920: 30S ribosomal protein S8 [K02994]
  BRX40_07350: 30S ribosomal protein S9 [K02996]
  BRX40_17995: 30S ribosomal protein S10 [K02946]
  BRX40_15470: 30S ribosomal protein S11 [K02948]
  BRX40_18020: 30S ribosomal protein S12 [K02950]
  BRX40_15475: 30S ribosomal protein S13 [K02952]
  BRX40_17925: 30S ribosomal protein S14 [K02954]
  BRX40_03400: 30S ribosomal protein S15 [K02956]
  BRX40_15555: 30S ribosomal protein S16 [K02959]
  BRX40_17945: 30S ribosomal protein S17 [K02961]
  BRX40_13055: 30S ribosomal protein S18 [K02963]
  BRX40_17970: 30S ribosomal protein S19 [K02965]
  BRX40_18690: 30S ribosomal protein S20 [K02968]
  BRX40_20985: 30S ribosomal protein S21 [K02970]
  BRX40_19420: 50S ribosomal protein L1 [K02863]
  BRX40_17975: 50S ribosomal protein L2 [K02886]
  BRX40_17990: 50S ribosomal protein L3 [K02906]
  BRX40_17985: 50S ribosomal protein L4 [K02926]
  BRX40_17930: 50S ribosomal protein L5 [K02931]
  BRX40_17915: 50S ribosomal protein L6 [K02933]
  BRX40_13050: 50S ribosomal protein L9 [K02939]
  BRX40_19500: 50S ribosomal protein L10 [K02864]
  BRX40_19415: 50S ribosomal protein L11 [K02867]
  BRX40_19505: 50S ribosomal protein L7/L12 [K02935]
  BRX40_07355: 50S ribosomal protein L13 [K02871]
  BRX40_17940: 50S ribosomal protein L14 [K02874]
  BRX40_17895: 50S ribosomal protein L15 [K02876]
  BRX40_17955: 50S ribosomal protein L16 [K02878]
  BRX40_15460: 50S ribosomal protein L17 [K02879]
  BRX40_17910: 50S ribosomal protein L18 [K02881]
  BRX40_15525: 50S ribosomal protein L19 [K02884]
  BRX40_02960: 50S ribosomal protein L20 [K02887]
  BRX40_18890: 50S ribosomal protein L21 [K02888]
  BRX40_17965: 50S ribosomal protein L22 [K02890]
  BRX40_17980: 50S ribosomal protein L23 [K02892]
  BRX40_17935: 50S ribosomal protein L24 [K02895]
  BRX40_20315: 50S ribosomal protein L25/general stress protein Ctc [K02897]
  BRX40_18895: 50S ribosomal protein L27 [K02899]
  BRX40_07880: 50S ribosomal protein L28 [K02902]
  BRX40_17950: 50S ribosomal protein L29 [K02904]
  BRX40_17900: 50S ribosomal protein L30 [K02907]
  BRX40_14275: 50S ribosomal protein L31 [K02909]
  BRX40_04280: 50S ribosomal protein L32 [K02911]
  BRX40_01275: 50S ribosomal protein L33 [K02913]
  BRX40_10875: 50S ribosomal protein L34 [K02914]
  BRX40_02955: 50S ribosomal protein L35 [K02916]
  BRX40_11385: 50S ribosomal protein L36 [K02919]
